UMP biosynthesis via de novo pathway in Plasmodium berghei ANKA

Class: Pyrimidine metabolism. Proteins placed by automatic annotation (unreviewed entries).

Sub-pathway: (S)-dihydroorotate from bicarbonate
Step 2 of 3: aspartate carbamoyltransferase (EC 2.1.3.2). Genes: PBANKA_1357700 (A0A509APE6)
  carbamoyl phosphate + L-aspartate = N-carbamoyl-L-aspartate + phosphate + H(+) [RHEA:20013]

Sub-pathway: orotate from (S)-dihydroorotate (quinone route)
Step 1 of 1: dihydroorotate dehydrogenase (quinone) (EC 1.3.5.2). Genes: PBANKA_0102100 (A0A509AEH5)
  (S)-dihydroorotate + a quinone = orotate + a quinol [RHEA:30187]

Sub-pathway: UMP from orotate
Step 2 of 2: orotidine-5'-phosphate decarboxylase (EC 4.1.1.23). Genes: PBANKA_0507400 (A0A509AI74)
  orotidine 5'-phosphate + H(+) = UMP + CO2 [RHEA:11596]

Not placed at a step:
Other members. Genes: PBANKA_1112400 (A0A509ANU7), PBANKA_1336100 (A0A509AX79)
